One subsystem of EMBL GEMs Maribacter sedimenticola DSM 19840, a genome-scale metabolic model of Maribacter sedimenticola DSM 19840: 4 reactions and 3 genes.
The model file names no subsystems; reactions are grouped by the subsystem or pathway that their identifiers have in BiGG, VMH, KEGG or MetaCyc, so a group may be only a fragment of its pathway.

- H2O + 2-Methylprop-2-enoyl-CoA → (S)-3-Hydroxyisobutyryl-CoA in the cytosol. 3-hydroxyacyl-CoA dehydratase (3-hydroxyisobutyryl-CoA) (mitochondria) (EC 4.2.1.17), no gene assigned.
- H2O + Trans-2-Methylbut-2-enoyl-CoA ⇌ (S)-3-Hydroxy-2-methylbutyryl-CoA in the cytosol. 2 Methylprop 2 enoyl CoA  2 Methylbut 2 enoyl CoA (EC 4.2.1.17), encoded by WP_089261084.1.
- NAD+ + (S)-3-Hydroxy-2-methylbutyryl-CoA ⇌ H+ + NADH + 2-Methyl-3-acetoacetyl-CoA in the cytosol. 3 hydroxyacyl CoA dehydrogenase  2 Methylacetoacetyl CoA (EC 1.1.1.35), encoded by WP_089260089.1.
- CoA + 2-Methyl-3-acetoacetyl-CoA → Acetyl-CoA + Propanoyl-CoA in the cytosol. 2-Methylacetyl-CoA thiolase (EC 2.3.1.9), encoded by WP_089260088.1.

Genes: WP_089261084.1, WP_089260089.1, WP_089260088.1

Subsystem: Valine, leucine and isoleucine degradation